Entner-Doudoroff pathway in Nocardioides turkmenicus

Class: Carbohydrate metabolism. Proteins placed by automatic annotation (unreviewed entries).

Member: phosphogluconate dehydratase (EC 4.2.1.12). Genes: edd (G5C66_05980, A0A6M1R3S8)
  6-phospho-D-gluconate = 2-dehydro-3-deoxy-6-phospho-D-gluconate + H2O [RHEA:17277]
